Organism: Eucalyptus grandis
Source: MapMan bin assignment (MapMan 3, Phytozome 201)

Genes assigned to this bin (31):
- LOC108955796 (LOB domain-containing protein 23)
- EUGRSUZ_E02056
- EUGRSUZ_J02237
- LOC104457394 (LOB domain-containing protein 38)
- LOC104421045 (LOB domain-containing protein 12)
- LOC104427686 (LOB domain-containing protein 29)
- LOC104422106 (LOB domain-containing protein 40)
- LOC104425786 (LOB domain-containing protein 40)
- LOC104419228 (LOB domain-containing protein 25)
- LOC104432844 (LOB domain-containing protein 1)
- LOC104444839 (LOB domain-containing protein 1)
- LOC104449427 (LOB domain-containing protein 41)
- LOC104427927 (LOB domain-containing protein 16)
- LOC104445858 (LOB domain-containing protein 4)
- LOC104434135 (LOB domain-containing protein 15)
- XM_030622584.1
- LOC104454412 (LOB domain-containing protein 21)
- EUGRSUZ_L00754
- LOC104422646 (uncharacterized LOC104422646)
- LOC104437283 (protein ASYMMETRIC LEAVES 2)
- LOC104454449 (LOB domain-containing protein 15)
- XM_030650147.1
- LOC104454318 (LOB domain-containing protein 29)
- LOC104444343 (LOB domain-containing protein 19)
- LOC104420668 (LOB domain-containing protein 27)
- LOC104453101 (LOB domain-containing protein 37)
- LOC104426236
- EUGRSUZ_E04355
- LOC104425296 (LOB domain-containing protein 20)
- LOC104433279 (LOB domain-containing protein 42)
- LOC104453796 (LOB domain-containing protein 42)

MapMan bin: RNA > regulation of transcription > AS2,Lateral Organ Boundaries Gene Family
Identifier: 27.3.37
Parent bin: RNA > regulation of transcription
